MapMan bin: RNA biosynthesis > organelle machinery > RNA polymerase activities > plastid-encoded RNA polymerase (PEP) complex > core components
Species: Arabidopsis thaliana
Database: MapMan bin assignment (MapMan store resource 532)
Identifier: 15.6.1.2.1
Parent bin: RNA biosynthesis > organelle machinery > RNA polymerase activities > plastid-encoded RNA polymerase (PEP) complex
Child terms with annotated genes: RNA biosynthesis > organelle machinery > RNA polymerase activities > plastid-encoded RNA polymerase (PEP) complex > core components > core component RpoA (1); RNA biosynthesis > organelle machinery > RNA polymerase activities > plastid-encoded RNA polymerase (PEP) complex > core components > core component RpoB (1); RNA biosynthesis > organelle machinery > RNA polymerase activities > plastid-encoded RNA polymerase (PEP) complex > core components > core component RpoC1 (1); RNA biosynthesis > organelle machinery > RNA polymerase activities > plastid-encoded RNA polymerase (PEP) complex > core components > core component RpoC2 (1)

RNA biosynthesis > organelle machinery > RNA polymerase activities > plastid-encoded RNA polymerase (PEP) complex > core components > core component RpoA (1):
- rpoA (RNA polymerase alpha subunit)

RNA biosynthesis > organelle machinery > RNA polymerase activities > plastid-encoded RNA polymerase (PEP) complex > core components > core component RpoB (1):
rpoB

RNA biosynthesis > organelle machinery > RNA polymerase activities > plastid-encoded RNA polymerase (PEP) complex > core components > core component RpoC1 (1):
rpoC1

RNA biosynthesis > organelle machinery > RNA polymerase activities > plastid-encoded RNA polymerase (PEP) complex > core components > core component RpoC2 (1):
rpoC2
